EMBL GEMs Enterovibrio pacificus CAIM 1920: Membrane Metabolism
Organism: Enterovibrio pacificus CAIM 1920
3 reactions and 2 genes.
The model file names no subsystems; reactions are grouped by the subsystem or pathway that their identifiers have in BiGG, VMH, KEGG or MetaCyc, so a group may be only a fragment of its pathway.

1. FACOALPREPH
   ATP + Coenzyme A + Phthiocerol precursor => AMP + Diphosphate + Phthiocerol precursor bound coenzyme A  (cytosol)
   Genes: WP_068900446.1

2. PREPTTA
   Acyl carrier protein + Phthiocerol precursor bound coenzyme A <=> Coenzyme A + Phthiocerol precursor bound ACP  (cytosol)

3. PREPHACPH
   H2O + Phthiocerol precursor bound ACP => Acyl carrier protein + H+ + Phthiocerol precursor  (cytosol)
   Genes: WP_068900459.1